Pathway: Galactose metabolism - Solobacterium moorei
KEGG pathway smoe00052
Organism: Solobacterium moorei (Prokaryotes > Bacteria > other Bacillota > Solobacterium)
Projected from a reference pathway through KEGG orthologs, so not all of it need apply to this organism.
Class: Metabolism > Carbohydrate metabolism

UDP-Galf biosynthesis, UDP-Glc => UDP-Galf (module M01004, complete in this genome)
Step 1: UDP-glucose <=> UDP-alpha-D-galactose (R00291, EC 5.1.3.2). Catalysed by UDP-glucose 4-epimerase: galE (RGT18_17150).
Step 2: UDP-alpha-D-galactose <=> UDP-alpha-D-galactofuranose (R00505, EC 5.4.99.9). Catalysed by UDP-galactopyranose mutase: glf (RGT18_05830).

Galactose degradation, Leloir pathway, galactose => alpha-D-glucose-1P (module M00632, partly present)
Step 1: D-Galactose <=> alpha-D-Galactose (R10619, EC 5.1.3.3). Catalysed by aldose 1-epimerase: RGT18_10270.
Step 2: alpha-D-Galactose => alpha-D-Galactose 1-phosphate. ATP + alpha-D-Galactose <=> ADP + alpha-D-Galactose 1-phosphate (R01092, EC 2.7.1.6). Catalysed by galactokinase: galK (RGT18_12530).
Step 3: alpha-D-Galactose 1-phosphate + UDP-glucose <=> UDP-alpha-D-galactose + D-Glucose 1-phosphate. Reaction R00955. No gene is listed for this step.
Step 4: UDP-alpha-D-galactose <=> UDP-glucose. Reaction R00291 (galE), as in step 1 of module M01004.

Further reactions
- D-Tagatose 6-phosphate <=> D-Tagatose 1,6-bisphosphate. D-Tagatose 6-phosphate + ATP <=> D-Tagatose 1,6-bisphosphate + ADP (R03236, EC 2.7.1.11). Catalysed by 6-phosphofructokinase 1: pfkA (RGT18_17040).
- D-Tagatose 1,6-bisphosphate <=> Glycerone phosphate + D-Glyceraldehyde 3-phosphate (R01069, EC 4.1.2.40). Catalysed by D-tagatose-1,6-bisphosphate aldolase subunit GatZ/KbaZ: kbaZ (RGT18_24500).
- D-Tagatose 6-phosphate <=> D-Tagatose 1,6-bisphosphate. CTP + D-Tagatose 6-phosphate <=> CDP + D-Tagatose 1,6-bisphosphate (R03237, EC 2.7.1.11). Catalysed by 6-phosphofructokinase 1: pfkA.
- D-Tagatose 6-phosphate <=> D-Tagatose 1,6-bisphosphate. UTP + D-Tagatose 6-phosphate <=> UDP + D-Tagatose 1,6-bisphosphate (R03238, EC 2.7.1.11). Catalysed by 6-phosphofructokinase 1: pfkA.
- D-Tagatose 6-phosphate <=> D-Tagatose 1,6-bisphosphate. ITP + D-Tagatose 6-phosphate <=> IDP + D-Tagatose 1,6-bisphosphate (R03239, EC 2.7.1.11). Catalysed by 6-phosphofructokinase 1: pfkA.
- Lactose => alpha-D-Glucose + D-Galactose. Lactose + H2O <=> alpha-D-Glucose + D-Galactose (R01678, EC 3.2.1.23). Catalysed by beta-galactosidase: RGT18_12970.
- alpha-D-Glucose <=> alpha-D-Glucose 6-phosphate. ATP + alpha-D-Glucose <=> ADP + alpha-D-Glucose 6-phosphate (R01786, EC 2.7.1.2). Catalysed by glucokinase: RGT18_10920.
- Galactan => D-Galactose. Galactan + H2O <=> D-Galactose + Galactan (R01105, EC 3.2.1.23). Catalysed by beta-galactosidase: RGT18_12970.
- alpha-D-Galactosyl-(1->3)-1D-myo-inositol <=> D-Galactose + myo-Inositol. alpha-D-Galactosyl-(1->3)-1D-myo-inositol + H2O <=> myo-Inositol + D-Galactose (R01194, EC 3.2.1.22). Catalysed by alpha-galactosidase: RGT18_12990.
- Raffinose => Sucrose. Raffinose + H2O <=> D-Galactose + Sucrose (R01103, EC 3.2.1.22). Catalysed by alpha-galactosidase: RGT18_12990.
- Sucrose => D-Glucose + D-Fructose. Sucrose + H2O <=> D-Fructose + D-Glucose (R00801, EC 3.2.1.26). Catalysed by beta-fructofuranosidase: RGT18_10280.
- Raffinose => Melibiose. Raffinose + H2O <=> Melibiose + D-Fructose (R02410, EC 3.2.1.26). Catalysed by beta-fructofuranosidase: RGT18_10280.
- Melibiose => D-Galactose + D-Glucose. Melibiose + H2O <=> D-Galactose + D-Glucose (R01101, EC 3.2.1.22). Catalysed by alpha-galactosidase: RGT18_12990.
- Stachyose => D-Galactose + Raffinose. Stachyose + H2O <=> Raffinose + D-Galactose (R03634, EC 3.2.1.22). Catalysed by alpha-galactosidase: RGT18_12990.
- Stachyose => D-Gal alpha 1->6D-Gal alpha 1->6D-Glucose. Stachyose + H2O <=> D-Gal alpha 1->6D-Gal alpha 1->6D-Glucose + D-Fructose (R03635, EC 3.2.1.26). Catalysed by beta-fructofuranosidase: RGT18_10280.
- D-Gal alpha 1->6D-Gal alpha 1->6D-Glucose => Melibiose + D-Galactose. D-Gal alpha 1->6D-Gal alpha 1->6D-Glucose + H2O <=> D-Galactose + Melibiose (R05549, EC 3.2.1.22). Catalysed by alpha-galactosidase: RGT18_12990.
- D-Glucose 1-phosphate <=> alpha-D-Glucose 6-phosphate (R00959, EC 5.4.2.2). Catalysed by phosphoglucomutase: RGT18_12200, RGT18_21890.
- 3-beta-D-Galactosyl-sn-glycerol <=> Glycerol + D-Galactose. 3-beta-D-Galactosyl-sn-glycerol + H2O <=> D-Galactose + Glycerol (R01104, EC 3.2.1.22). Catalysed by alpha-galactosidase: RGT18_12990.
- Epimelibiose <=> D-Mannose + D-Galactose. Epimelibiose + H2O <=> D-Mannose + D-Galactose (R01329, EC 3.2.1.22). Catalysed by alpha-galactosidase: RGT18_12990.
- Melibiitol <=> D-Sorbitol + D-Galactose. Melibiitol + H2O <=> D-Sorbitol + D-Galactose (R02926, EC 3.2.1.22). Catalysed by alpha-galactosidase: RGT18_12990.
- N-Acetyl-D-galactosamine => N-Acetyl-D-galactosamine 6-phosphate. N-Acetyl-D-galactosamine + Protein N(pi)-phospho-L-histidine <=> N-Acetyl-D-galactosamine 6-phosphate + Protein histidine (R08366, EC 2.7.1.-). Catalysed by N-acetylgalactosamine PTS system EIIA component: RGT18_17140, RGT18_24600; N-acetylgalactosamine PTS system EIIB component: RGT18_09540, agaV (RGT18_24570); N-acetylgalactosamine PTS system EIIC component: RGT18_09550, agaW (RGT18_24560); N-acetylgalactosamine PTS system EIID component: RGT18_09560, RGT18_24550.
- D-Galactosamine 6-phosphate => D-Tagatose 6-phosphate. D-Galactosamine 6-phosphate + H2O <=> D-Tagatose 6-phosphate + Ammonia (R08365, EC 3.5.99.-). Catalysed by D-galactosamine 6-phosphate deaminase/isomerase: RGT18_24610.
- D-Galactosamine => D-Galactosamine 6-phosphate. D-Galactosamine + Protein N(pi)-phospho-L-histidine <=> D-Galactosamine 6-phosphate + Protein histidine (R08367, EC 2.7.1.-). Catalysed by N-acetylgalactosamine PTS system EIIA component: RGT18_17140, RGT18_24600; galactosamine PTS system EIIB component: agaB (RGT18_09600); galactosamine PTS system EIIC component: agaC (RGT18_09610); galactosamine PTS system EIID component: agaD (RGT18_09620).

Modules complete in this genome
- UDP-Galf biosynthesis, UDP-Glc => UDP-Galf (M01004)
